L-methionine biosynthesis via de novo pathway in Acer yangbiense

Class: Amino-acid biosynthesis. Proteins placed by automatic annotation (unreviewed entries).

Sub-pathway: L-homoserine from L-aspartate
Step 2 of 3: aspartate-semialdehyde dehydrogenase (EC 1.2.1.11). Genes: EZV62_018376 (A0A5C7HJ48)
  L-aspartate 4-semialdehyde + phosphate + NADP(+) = 4-phospho-L-aspartate + NADPH + H(+) [RHEA:24284]
Step 3 of 3: homoserine dehydrogenase (EC 1.1.1.3). Genes: EZV62_022682 (A0A5C7H8R0), EZV62_002008 (A0A5C7IWG6)
  L-homoserine + NADP(+) = L-aspartate 4-semialdehyde + NADPH + H(+) [RHEA:15761]

Sub-pathway: L-methionine from L-homocysteine (MetE route)
Step 1 of 1: 5-methyltetrahydropteroyltriglutamate--homocysteine S-methyltransferase (EC 2.1.1.14). Genes: EZV62_007661 (A0A5C7ID52), EZV62_002057 (A0A5C7IWK4)
  5-methyltetrahydropteroyltri-L-glutamate + L-homocysteine = tetrahydropteroyltri-L-glutamate + L-methionine [RHEA:21196]
